Organism: Zea mays. Proteins placed by automatic annotation (unreviewed entries).

Sub-pathway: L-glutamate 5-semialdehyde from L-glutamate
Step 2 of 2: glutamate-5-semialdehyde dehydrogenase (EC 1.2.1.41); glutamate 5-kinase (EC 2.7.2.11). Genes: B6SKV1, C4IYE1, LOC100280719 (K7W3B1), Q0GH81, LOC103630430 (A0A1D6M5N9), LOC778431 (A0A804QPM4)
  L-glutamate 5-semialdehyde + phosphate + NADP(+) = L-glutamyl 5-phosphate + NADPH + H(+) [RHEA:19541]
  L-glutamate + ATP = L-glutamyl 5-phosphate + ADP [RHEA:14877]

Sub-pathway: L-glutamate 5-semialdehyde from L-ornithine
Step 1 of 1: ornithine aminotransferase (EC 2.6.1.13). Genes: B4F8U6, C0HIL9, LOC100191445 (A0A804M0R0)
  a 2-oxocarboxylate + L-ornithine = L-glutamate 5-semialdehyde + an L-alpha-amino acid [RHEA:13877]

Sub-pathway: L-proline from L-glutamate 5-semialdehyde
Step 1 of 1: pyrroline-5-carboxylate reductase (EC 1.5.1.2). Genes: p5cr (Q4TZJ2), LOC606449 (A0A804N7L3)
  L-proline + NAD(+) = (S)-1-pyrroline-5-carboxylate + NADH + 2 H(+) [RHEA:14105]
  L-proline + NADP(+) = (S)-1-pyrroline-5-carboxylate + NADPH + 2 H(+) [RHEA:14109]

Not placed at a step:
Other members. Genes: LOC100191445 (A0A804M0R2), LOC606449 (A0A804N7L4), LOC778431 (A0A804QPT3)

Pathway: L-proline biosynthesis (amino-acid biosynthesis) in Zea mays.
